# Protein modification > phosphorylation > protein serine/threonine phosphatase superfamily > PPM/PP2C Mn/Mg-dependent phosphatase families > clade F phosphatase

Organism: Tripterygium wilfordii
Source: MapMan bin assignment (PLAZA 5.0)

Genes assigned to this bin (13):
- TWI38G2003
- TWI39G1261
- TWI56G0303
- TWI60G0741
- TWI32G0437
- TWI34G1204
- TWI34G0111
- TWI36G0452
- TWI14G0937
- TWI38G0627
- TWI14G0712
- TWI23G1092
- TWI12G0181

Identifier: 18.4.25.2.6
Parent bin: Protein modification > phosphorylation > protein serine/threonine phosphatase superfamily > PPM/PP2C Mn/Mg-dependent phosphatase families
